Glycerol fermentation in Claviceps africana

Class: Polyol metabolism. Proteins placed by automatic annotation (unreviewed entries).

Sub-pathway: glycerone phosphate from glycerol (oxidative route)
Step 2 of 2: glycerone kinase (EC 2.7.1.29); triokinase (EC 2.7.1.28). Genes: E4U42_007518 (A0A8K0NEJ5)
  dihydroxyacetone + ATP = dihydroxyacetone phosphate + ADP + H(+) [RHEA:15773]
  D-glyceraldehyde + ATP = D-glyceraldehyde 3-phosphate + ADP + H(+) [RHEA:13941]
